Tetrahydrobiopterin biosynthesis in Peronospora effusa

Class: Cofactor biosynthesis. Proteins placed by automatic annotation (unreviewed entries).

Other members. Genes: DD238_000143 (A0A3M6VUG0)
